EIF5A hypusination in Edolisoma coerulescens

Class: Protein modification. Proteins placed by automatic annotation (unreviewed entries).

Member: deoxyhypusine monooxygenase (EC 1.14.99.29). Genes: Dohh (EDOCOE_R14483, A0A7K9N625)
  [eIF5A protein]-deoxyhypusine + AH2 + O2 = [eIF5A protein]-hypusine + A + H2O [RHEA:14101]
